MapMan bin: Lipid metabolism > fatty acid metabolism > endoplasmic reticulum-localized fatty acid elongase (FAE) system > fatty acid elongation complex > enoyl-CoA reductase (ECR)
Species: Beta vulgaris subsp. vulgaris
Database: MapMan bin assignment (MapMan store resource 534)
Identifier: 5.1.6.1.5
Parent bin: Lipid metabolism > fatty acid metabolism > endoplasmic reticulum-localized fatty acid elongase (FAE) system > fatty acid elongation complex

Genes assigned to this bin (1):
- bv2_024650_phsq
